TNF signaling pathway - Ornithorhynchus anatinus (platypus)
KEGG pathway oaa04668
Organism: Ornithorhynchus anatinus (platypus) (Eukaryotes > Animals > Mammals > Monotremata)
Derived from the reference map by orthology, which does not show that the pathway is active here.
Class: Environmental Information Processing > Signal transduction

Tumor necrosis factor (TNF), as a critical cytokine, can induce a wide range of intracellular signal pathways including apoptosis and cell survival as well as inflammation and immunity. Activated TNF is assembled to a homotrimer and binds to its receptors (TNFR1, TNFR2) resulting in the trimerization of TNFR1 or TNFR2. TNFR1 is expressed by nearly all cells and is the major receptor for TNF (also called TNF-alpha). In contrast, TNFR2 is expressed in limited cells such as CD4 and CD8 T lymphocytes, endothelial cells, microglia, oligodendrocytes, neuron subtypes, cardiac myocytes, thymocytes and human mesenchymal stem cells. It is the receptor for both TNF and LTA (also called TNF-beta). Upon binding of the ligand, TNFR mediates the association of some adaptor proteins such as TRADD or TRAF2, which in turn initiate recruitment of signal transducers. TNFR1 signaling induces activation of many genes, primarily controlled by two distinct pathways, NF-kappa B pathway and the MAPK cascade, or apoptosis and necroptosis. TNFR2 signaling activates NF-kappa B pathway including PI3K-dependent NF-kappa B pathway and JNK pathway leading to survival.

## Interactions and regulation (reference wiring, genes placed by orthology)
- Key: -> activation, -| inhibition, => induced expression, =| repressed expression, --- binding, -+- dissociation, ..> indirect effect, -/- lost interaction, ... state change.
- TRAF5 -> MAP3K7; MAP3K14; 100077243 [BIRC2_3]
- 100077243 [BIRC2_3] ubiquitinates RIPK1
- RIPK1 -> IKBKG
- MAP3K7 phosphorylates MAP2K4, MAP2K3/MAP2K6 and IKBKB
- MAP2K3/MAP2K6 phosphorylates MAPK13/MAPK12/MAPK11
- MAPK13/MAPK12/MAPK11 ..> RPS6KA5
- RPS6KA5 -> CREB1 group (CREB1, CREB3L3, CREB3L2, CREB3L1, ATF2, ATF4, CREB5, ATF6B)
- MAP2K4 phosphorylates MAPK9/MAPK8/MAPK10
- MAPK9/MAPK8/MAPK10 ..> FOS
- MAPK9/MAPK8/MAPK10 -> ITCH (phosphorylation)
- ITCH -| CFLAR
- CFLAR -| CASP8/100087835 [CASP8]/100092695 [CASP10]
- CASP8/100087835 [CASP8]/100092695 [CASP10] -> CASP7; CASP3
- IKBKB phosphorylates NFKBIA
- NFKBIA -+- RELA/NFKB1/100081469 [NFKB1]
- RELA/NFKB1/100081469 [NFKB1] => CFLAR
- MAP3K14 phosphorylates CHUK
- MAP3K5 -> MAP2K4
- MAP3K8 -> MAP2K4
- MAP3K8 phosphorylates MAP2K1
- MAP2K1 phosphorylates MAPK1
- MAPK1 ..> RPS6KA5
- RIPK1 -> FADD (phosphorylation)
- FADD -> CASP8/100087835 [CASP8]/100092695 [CASP10]
- MLKL -> PGAM5
- PIK3CB group (PIK3CB, PIK3CA, PIK3CG, PIK3R5, PIK3R2, PIK3R3, 100084726 [PIK3R1_2_3]) ..> AKT3/AKT1 (phosphorylation)
- MAP3K14 phosphorylates IKBKG/IKBKB/CHUK
- IKBKG/IKBKB/CHUK phosphorylates NFKBIA
- PGAM5 -> DNM1L/100073406 [DNM1L] (dephosphorylation)
- 100077243 [BIRC2_3] -> RIPK1
- RIPK1 -> MAP2K3
- MAP2K3 phosphorylates MAPK13/MAPK12/MAPK11

## Genes
- TNF (100085643): tumor necrosis factor-like [K03156]
- BAG4 (100681311): BAG family molecular chaperone regulator 4-like [K09558]
- TRADD (100079508): tumor necrosis factor receptor type 1-associated DEATH domain protein-like [K03171]
- TRAF5 (100078367): TNF receptor-associated factor 5 [K09849]
- RIPK1 (100079746): receptor-interacting serine/threonine-protein kinase 1-like [K02861; EC 2.7.11.1]
- 100077243: inhibitor of apoptosis protein-like [K16060]
- MAP3K7 (100076229): mitogen-activated protein kinase kinase kinase 7 [K04427; EC 2.7.11.25]
- 100090738: TGF-beta-activated kinase 1 and MAP3K7-binding protein 1-like [K04403]
- TAB1 (100091969): TGF-beta-activated kinase 1 and MAP3K7-binding protein 1-like [K04403]
- TAB2 (100074866): TGF-beta-activated kinase 1 and MAP3K7-binding protein 2-like [K04404]
- TAB3 (100075294): TGF-beta-activated kinase 1 and MAP3K7-binding protein 3-like [K12793]
- MAP2K4 (100091407): dual specificity mitogen-activated protein kinase kinase 4-like [K04430; EC 2.7.12.2]
- MAPK9 (100073424): mitogen-activated protein kinase 9 [K04440; EC 2.7.11.24]
- MAPK8 (100076033): mitogen-activated protein kinase 8 [K04440; EC 2.7.11.24]
- MAPK10 (100082590): uncharacterized LOC100082590 [K04440; EC 2.7.11.24]
- ITCH (100089108): itchy E3 ubiquitin protein ligase [K05632; EC 2.3.2.26]
- CFLAR (100076553): CASP8 and FADD-like apoptosis regulator [K04724]
- MAP2K3 (100080734): dual specificity mitogen-activated protein kinase kinase 3-like [K04432; EC 2.7.12.2]
- MAP2K6 (100078394): dual specificity mitogen-activated protein kinase kinase 6-like [K04433; EC 2.7.12.2]
- MAPK13 (100078507): mitogen-activated protein kinase 13-like [K04441; EC 2.7.11.24]
- MAPK12 (100093026): mitogen-activated protein kinase 12-like [K04441; EC 2.7.11.24]
- MAPK11 (100091330): mitogen-activated protein kinase 11-like [K04441; EC 2.7.11.24]
- MAP3K5 (100081079): mitogen-activated protein kinase kinase kinase 5 [K04426; EC 2.7.11.25]
- MAP3K14 (100085554): mitogen-activated protein kinase kinase kinase 14-like [K04466; EC 2.7.11.25]
- IKBKG (100073613): NF-kappa-B essential modulator-like [K07210]
- IKBKB (100078925): inhibitor of kappa light polypeptide gene enhancer in B-cells, kinase beta [K07209; EC 2.7.11.10]
- CHUK (100082351): conserved helix-loop-helix ubiquitous kinase [K04467; EC 2.7.11.10]
- NFKBIA (100090081): NF-kappa-B inhibitor alpha-like [K04734]
- RELA (100074633): transcription factor p65-like [K04735]
- NFKB1 (100083819): nuclear factor NF-kappa-B p105 subunit-like [K02580]
- 100081469: nuclear factor NF-kappa-B p105 subunit-like [K02580]
- MAP3K8 (100076215): mitogen-activated protein kinase kinase kinase 8 [K04415; EC 2.7.11.25]
- MAP2K1 (100080362): dual specificity mitogen-activated protein kinase kinase 1-like [K04368; EC 2.7.12.2]
- MAPK1 (100085480): mitogen-activated protein kinase 1-like [K04371; EC 2.7.11.24]
- RPS6KA5 (100075221): ribosomal protein S6 kinase, 90kDa, polypeptide 5 [K04445; EC 2.7.11.1]
- CREB1 (100093310): cyclic AMP-responsive element-binding protein 1-like [K05870]
- CREB3L3 (100078176): cyclic AMP-responsive element-binding protein 3-like protein 3-like [K09048]
- CREB3L2 (100092528): cyclic AMP-responsive element-binding protein 3-like protein 2-like [K09048]
- CREB3L1 (100076562): cyclic AMP-responsive element-binding protein 3-like protein 1-like [K09048]
- ATF2 (100077942): activating transcription factor 2 [K04450]
- ATF4 (100089902): cyclic AMP-dependent transcription factor ATF-4-like [K04374]
- CREB5 (100080655): cyclic AMP-responsive element-binding protein 5-like [K09047]
- ATF6B (100080771): cyclic AMP-dependent transcription factor ATF-6 beta-like [K09049]
- MLKL (100081728): mixed lineage kinase domain-like protein-like [K08849; EC 2.7.11.1]
- PGAM5 (100080074): serine/threonine-protein phosphatase PGAM5 [K15637; EC 3.1.3.16]
- 100073406: dynamin-1-like protein-like [K17065; EC 3.6.5.5]
- DNM1L (100084335): dynamin-1-like protein-like [K17065; EC 3.6.5.5]
- FADD (100075638): protein FADD-like [K02373]
- CASP8 (100082949): caspase-8-like [K04398; EC 3.4.22.61]
- 100087835: caspase-8-like [K04398; EC 3.4.22.61]
- 100092695: caspase-10-like [K04400; EC 3.4.22.63]
- CASP7 (100082745): caspase-7-like [K04397; EC 3.4.22.60]
- CASP3 (100087105): caspase-3-like [K02187; EC 3.4.22.56]
- CCL20 (100085782): c-C motif chemokine 20-like [K14625]
- 100080388: c-X-C motif chemokine 2-like [K05505]
- CX3CL1 (100080495): fractalkine-like [K05508]
- CSF1 (100073393): macrophage colony-stimulating factor 1-like [K05453]
- 100681142: uncharacterized LOC100681142 [K05427]
- 100083180: tumor necrosis factor receptor superfamily member 6-like [K04390]
- IL6 (100083298): interleukin-6-like [K05405]
- IL15 (100082206): interleukin-15-like [K05433]
- LIF (100081314): leukemia inhibitory factor-like [K05419]
- BCL3 (100092824): B-cell lymphoma 3 protein-like [K09258]
- SOCS3 (100090302): suppressor of cytokine signaling 3-like [K04696]
- TNFAIP3 (100075332): tumor necrosis factor, alpha-induced protein 3 [K11859; EC 3.4.19.12]
- TRAF1 (100681677): TNF receptor-associated factor 1-like [K03172]
- FOS (100075021): proto-oncogene c-Fos-like [K04379]
- 100077197: stromelysin-1-like [K01394; EC 3.4.24.17]
- MMP14 (100091029): matrix metalloproteinase-14-like [K07763; EC 3.4.24.80]
- EDN1 (100084367): endothelin-1-like [K16366]
- NOD2 (100090933): nucleotide-binding oligomerization domain-containing protein 2-like [K10165]
- VCAM1 (100091415): vascular cell adhesion protein 1-like [K06527]
- PTGS2 (100086096): prostaglandin G/H synthase 2-like [K11987; EC 1.14.99.1]
- TRAF3 (100075919): TNF receptor-associated factor 3 [K03174]
- PIK3CB (100086270): phosphatidylinositol-4,5-bisphosphate 3-kinase, catalytic subunit beta [K00922; EC 2.7.1.153]
- PIK3CA (100073788): phosphatidylinositol-4 [K00922; EC 2.7.1.153]
- PIK3CG (100078046): phosphatidylinositol-4 [K00922; EC 2.7.1.153]
- PIK3R5 (100084050): phosphoinositide 3-kinase regulatory subunit 5-like [K02649]
- PIK3R2 (100080187): phosphoinositide-3-kinase, regulatory subunit 2 (beta) [K02649]
- 100084726: phosphatidylinositol 3-kinase regulatory subunit alpha-like [K02649]
- PIK3R3 (100082075): phosphatidylinositol 3-kinase regulatory subunit gamma-like [K02649]
- AKT3 (100083320): RAC-gamma serine/threonine-protein kinase-like [K04456; EC 2.7.11.1]
- AKT1 (100081473): RAC-alpha serine/threonine-protein kinase-like [K04456; EC 2.7.11.1]
- MAGI2 (100075875): membrane associated guanylate kinase, WW and PDZ domain containing 2 [K05629]

## Related pathways
- MAPK signaling pathway; NF-kappa B signaling pathway; Ubiquitin mediated proteolysis; PI3K-Akt signaling pathway; Apoptosis
